Glycerol degradation via glycerol kinase pathway in Fusarium flagelliforme

Class: Polyol metabolism. Proteins placed by automatic annotation (unreviewed entries).

Other members. Genes: FIE12Z_12540 (A0A395M7D4), FIE12Z_2467 (A0A395MZA7)
